Organism: Staphylococcus aureus subsp. aureus NCTC 8325. Proteins placed by automatic annotation (unreviewed entries).

Sub-pathway: 1,4-dihydroxy-2-naphthoate from chorismate
Step 3 of 7: 2-succinyl-6-hydroxy-2,4-cyclohexadiene-1-carboxylate synthase (EC 4.2.99.20). Genes: menH (SAOUHSC_00984, Q2FZL6)
  5-enolpyruvoyl-6-hydroxy-2-succinyl-cyclohex-3-ene-1-carboxylate = (1R,6R)-6-hydroxy-2-succinyl-cyclohexa-2,4-diene-1-carboxylate + pyruvate [RHEA:25597]
Step 4 of 7: o-succinylbenzoate synthase (EC 4.2.1.113). Genes: menC (SAOUHSC_01915, Q2G2V2)
  (1R,6R)-6-hydroxy-2-succinyl-cyclohexa-2,4-diene-1-carboxylate = 2-succinylbenzoate + H2O [RHEA:10196]
Step 6 of 7: 1,4-dihydroxy-2-naphthoyl-CoA synthase (EC 4.1.3.36). Genes: menB (SAOUHSC_00985, Q2FZL5)
  2-succinylbenzoyl-CoA + H(+) = 1,4-dihydroxy-2-naphthoyl-CoA + H2O [RHEA:26562]

Pathway: 1,4-dihydroxy-2-naphthoate biosynthesis (quinol/quinone metabolism) in Staphylococcus aureus subsp. aureus NCTC 8325.
